Organism: Mus musculus (translated from human by orthology)

Regulation collected from pathway and interaction resources:
Cdx2 (Homeobox protein CDX-2) activates [this gene product] [SPIKE; PMID 20933081]
Signalling regulators without a cited paper, each activates [this gene product]: Ctnnb1, Lef1, Pou2f1 [Wang]
[this gene product] ([this gene product]) induces transcription of [this gene product] [ExTRI, GOA; PMID 18046332, 20933081, 21471217]
Cdx2 (Homeobox protein CDX-2) induces transcription of [this gene product] [ExTRI, NTNU.Curated; PMID 20933081]
Ctnnb1 (Catenin beta-1) induces transcription of [this gene product] [TFactS; PMID 16309666]
Hoxa10 (Homeobox protein Hox-A10) induces transcription of [this gene product] [ExTRI, GOA; PMID 21471217]
Lef1 (Lymphoid enhancer-binding factor 1) induces transcription of [this gene product] [Pavlidis2021, TFactS; PMID 16309666]
Pou2f1 induces transcription of [this gene product] [ExTRI, NTNU.Curated; PMID 15950614]

Target: Cdx4
Identifier: Q07424
Protein name: Homeobox protein CDX-4